One subsystem of 9940 (GEMsforTrophicLevels), a genome-scale metabolic model of Ovis aries: 41 reactions and 53 genes.

reaction | equation | compartment | EC | gene rule | PMID
HMR_4239 | 2-oxoadipate + CoA + NAD+ → CO2 + glutaryl-CoA + NADH | mitochondria | 1.2.4.2 | OGDH and DLD and DLST | 10676873
Acyl Coenzyme A Dehydrogenase for Glutaryl Coenzyme A, Forming Trans-Delta-2-Glutaryl Coenzyme A | FAD + glutaryl-CoA → FADH2 + Trans-Delta-2-Glutaryl Coenzyme A | mitochondria | - | - | 16573641, 18348873, 16111821
Acyl Coenzyme A Dehydrogenase for Glutaryl Coenzyme A, Forming 3-Hydroxy-Glutaryl Coenzyme A | H2O + Trans-Delta-2-Glutaryl Coenzyme A → 3-Hydroxy-Glutaryl Coenzyme A | mitochondria | - | - | 16573641, 18348873, 16111821
Formation of 3-Hydroxy-Glutarate | H2O + 3-Hydroxy-Glutaryl Coenzyme A → CoA + H+ + 3-Hydroxy-Glutarate | mitochondria | - | - | 16573641, 18348873, 16111821
Formation of Glutaconyl Coenzyme A | FAD + glutaryl-CoA → FADH2 + Glutaconyl Coenzyme A | mitochondria | - | - | 16573641, 18348873, 16111821, 15922108
Formation of Glutaconic Acid | H2O + Glutaconyl Coenzyme A → CoA + H+ + Glutaconate | mitochondria | - | - | 16573641, 18348873, 16111821, 15922108
HMR_4596 | 2-oxoadipate + glutamate ⇌ AKG + L-2-aminoadipate | cytosol | 2.6.1.39 | ENSOARG00020010640 or ENSOARG00020010854 | 8087205
HMR_6982 | AKG + gamma-butyrobetaine + O2 → CO2 + L-carnitine + succinate | cytosol | 1.4.11.1 | BBOX1 | -
HMR_6983 | [protein]-L-lysine + AKG + O2 → CO2 + procollagen-5-hydroxy-L-lysine + succinate | cytosol | 1.14.11.4 | PLOD2 or CERCAM or PLOD1 or PLOD3 | -
HMR_6984 | procollagen-5-hydroxy-L-lysine + UDP-galactose → 5-(D-galactosyloxy)-L-lysine-procollagen + H+ + UDP | cytosol | 2.4.1.50 | COLGALT2 or ENSOARG00020009873 or PLOD3 | -
HMR_6985 | 5-(D-galactosyloxy)-L-lysine-procollagen + UDP-glucose → 1,2-D-glucosyl-5-D-(galactosyloxy)-L-lysine-procollagen + H+ + UDP | cytosol | 2.4.1.66 | PLOD3 | -
HMR_4599 | 2-oxoadipate + H+ + lipoamide → CO2 + S-glutaryldihydrolipoamide | mitochondria | 1.2.4.2 | OGDH or DHTKD1 or OGDHL | 10676873
HMR_6415 | CoA + S-glutaryldihydrolipoamide → dihydrolipoamide + glutaryl-CoA | mitochondria | 2.3.1.61 | DLST | 9620315
HMR_4740 | 1-piperideine-6-carboxylate + H+ + H2O ⇌ 2-aminoadipate 6-semialdehyde | cytosol | 1.14.17.1 | - | 3443096, 7759508, 9763470
HMR_4737 | 2-aminoadipate 6-semialdehyde + H2O + NAD+ → 2 H+ + L-2-aminoadipate + NADH | cytosol | 1.2.1.31 | ENSOARG00020002445 or ALDH7A1 | 2160277
HMR_6980 | 3-hydroxy-N6,N6,N6-trimethyl-L-lysine + H+ → 4-trimethylammoniobutanal + glycine | cytosol | 2.1.2.1 | SHMT2 | -
HMR_6981 | 4-trimethylammoniobutanal + H2O + NAD+ → gamma-butyrobetaine + 2 H+ + NADH | cytosol | 1.2.1.47 | ENSOARG00020001921 | -
HMR_8017 | H2O + lysine + O2 → 6-amino-2-oxohexanoate + H+ + H2O2 + NH3 | peroxisome | - | - | -
HMR_8018 | 6-amino-2-oxohexanoate → delta1-piperideine-2-carboxylate + H2O | peroxisome | - | - | -
HMR_8019 | delta1-piperideine-2-carboxylate + H+ + NADH → L-pipecolate + NAD+ | peroxisome | - | - | -
HMR_8021 | L-pipecolate + O2 → 1-piperideine-6-carboxylate + H+ + H2O2 | peroxisome | 1.5.3.1, 1.5.3.7 | PIPOX | -
HMR_8025 | [protein]-L-lysine + SAM → H+ + histone-N6-methyl-L-lysine + SAH | nucleus | 2.1.1.43 | (KMT2C and KMT2B) or (KMT2D and KMT2C) or ENSOARG00020003266 or SUV39H2 or KMT5C or KMT5A or EZH2 or KMT2E or KMT2A or SETDB1 or EHMT2 or SETD2 or NSD1 or SETDB2 or SETD1B or ASH1L or SETD7 or ENSOARG00020014904 or EHMT1 or SUV39H1 or ENSOARG00020021051 or DOT1L or EZH1 or NSD2 or SETD1A | -
HMR_4241 | H+ + histone-N6-methyl-L-lysine + SAH ⇌ histone-L-lysine + SAM | nucleus | 2.1.1.43 | (KMT2C and KMT2B) or (KMT2D and KMT2C) or ENSOARG00020003266 or SMYD3 or SUV39H2 or KMT5C or KMT5A or EZH2 or KMT2E or KMT2A or SETDB1 or EHMT2 or SETD2 or NSD1 or SETDB2 or SETD1B or ASH1L or SETD7 or ENSOARG00020014904 or EHMT1 or SUV39H1 or ENSOARG00020021051 or DOT1L or EZH1 or NSD2 or SETD1A | -
HMR_8026 | histone-N6-methyl-L-lysine + SAM → [protein]-N6,N6-dimethyl-L-lysine + H+ + SAH | nucleus | 2.1.1.43 | (KMT2C and KMT2B) or (KMT2D and KMT2C) or ENSOARG00020003266 or SUV39H2 or KMT5C or KMT5A or EZH2 or KMT2E or KMT2A or SETDB1 or EHMT2 or SETD2 or NSD1 or SETDB2 or SETD1B or ASH1L or SETD7 or ENSOARG00020014904 or EHMT1 or SUV39H1 or ENSOARG00020021051 or DOT1L or EZH1 or NSD2 or SETD1A | -
HMR_8027 | [protein]-N6,N6-dimethyl-L-lysine + SAM → [protein]-N6,N6,N6-trimethyl-L-lysine + H+ + SAH | nucleus | 2.1.1.43 | (KMT2C and KMT2B) or (KMT2D and KMT2C) or ENSOARG00020003266 or SUV39H2 or KMT5C or KMT5A or EZH2 or KMT2E or KMT2A or SETDB1 or EHMT2 or SETD2 or NSD1 or SETDB2 or SETD1B or ASH1L or SETD7 or ENSOARG00020014904 or EHMT1 or SUV39H1 or ENSOARG00020021051 or DOT1L or EZH1 or NSD2 or SETD1A | -
HMR_8029 | [protein]-N6,N6,N6-trimethyl-L-lysine + H2O → H+ + N6,N6,N6-trimethyl-L-lysine + [protein] | endoplasmic reticulum | 3.4.21.89, 3.4.-.- | SPCS2 and SEC11A and ENSOARG00020024460 and ENSOARG00020024983 and ENSOARG00020025151 | -
Glycine Hydroxymethyltransferase, Mitochondrial | H+ + 3-hydroxy-N6,N6,N6-trimethyl-L-lysine → glycine + 4-trimethylammoniobutanal | mitochondria | 2.1.2.1 | SHMT2 | 627563
Hydroxylation of 2-Oxoadipate | 2-oxoadipate + H+ + NADH ⇌ NAD+ + 2-Hydroxyadipic Acid | cytosol | 1.1.1.172 | - | 21962087
Hydrolysis of Acetyl-Lysine | H2O + Acetyl-L-Lysine ⇌ acetate + lysine | cytosol | 3.5.1.17 | - | 21962087
HMR_6974 | [protein] + lysine → [protein]-L-lysine + H2O | cytosol | - | - | -
HMR 6975 | [protein]-L-lysine + SAM → [protein]-N6-methyl-L-lysine + H+ + SAH | cytosol | 2.1.1.43 | (KMT2C and KMT2B) or (KMT2D and KMT2C) or ENSOARG00020003266 or SMYD3 or SUV39H2 or KMT5C or KMT5A or KMT2E or KMT2A or SETDB1 or EHMT2 or SETD2 or NSD1 or SETDB2 or SETD1B or ASH1L or SETD7 or ENSOARG00020014904 or EHMT1 or SUV39H1 or ENSOARG00020021051 or DOT1L or NSD2 or SETD1A | -
S-Adenosyl-L-Methionine:Cytochrome-C-L-Lysine N6-Methyltransferase | [protein]-N6-methyl-L-lysine + SAM → [protein]-N6,N6-dimethyl-L-lysine + H+ + SAH | cytosol | 2.1.1.43 | (KMT2C and KMT2B) or (KMT2D and KMT2C) or ENSOARG00020003266 or SMYD3 or SUV39H2 or KMT5C or KMT5A or KMT2E or KMT2A or SETDB1 or EHMT2 or SETD2 or NSD1 or SETDB2 or SETD1B or ASH1L or SETD7 or ENSOARG00020014904 or EHMT1 or SUV39H1 or ENSOARG00020021051 or DOT1L or NSD2 or SETD1A | -
S-Adenosyl-L-Methionine:Cytochrome-C-L-Lysine N6-Methyltransferase | [protein]-N6,N6-dimethyl-L-lysine + SAM → [protein]-N6,N6,N6-trimethyl-L-lysine + H+ + SAH | cytosol | 2.1.1.43 | (KMT2C and KMT2B) or (KMT2D and KMT2C) or ENSOARG00020003266 or SMYD3 or SUV39H2 or KMT5C or KMT5A or KMT2E or KMT2A or SETDB1 or EHMT2 or SETD2 or NSD1 or SETDB2 or SETD1B or ASH1L or SETD7 or ENSOARG00020014904 or EHMT1 or SUV39H1 or ENSOARG00020021051 or DOT1L or NSD2 or SETD1A | -
Signal Peptidase I | [protein]-N6,N6,N6-trimethyl-L-lysine + H2O → [protein] + H+ + N6,N6,N6-trimethyl-L-lysine | cytosol | 3.4.21.89, 3.4.-.- | SPCS2 and SEC11A and ENSOARG00020024460 and ENSOARG00020024983 and ENSOARG00020025151 | -
Formation of Homocitrulline | carbamoyl-phosphate + lysine ⇌ H+ + Pi + Homocitrulline | cytosol | 2.1.3.8 | - | 21962087
Acetylation of Lysine | acetyl-CoA + lysine → CoA + H+ + Acetyl-L-Lysine | mitochondria | - | - | 21962087
HMR_4288 | AKG + H+ + lysine + NADPH → H2O + NADP+ + saccharopine | mitochondria | 1.5.1.8 | AASS | -
HMR_4667 | H2O + NAD+ + saccharopine → 2-aminoadipate 6-semialdehyde + glutamate + H+ + NADH | mitochondria | 1.5.1.9 | AASS or SCCPDH | 235294, 4774398
HMR_4739 | 2-aminoadipate 6-semialdehyde + H2O + NAD+ → 2 H+ + L-2-aminoadipate + NADH | mitochondria | 1.2.1.31 | ENSOARG00020002445 or ALDH7A1 | -
HMR_4597 | 2-oxoadipate + glutamate ⇌ AKG + L-2-aminoadipate | mitochondria | 2.6.1.39 | ENSOARG00020010640 or ENSOARG00020010854 | 8087205
HMR_4668 | H2O + NADP+ + saccharopine → 2-aminoadipate 6-semialdehyde + glutamate + H+ + NADPH | mitochondria | 1.5.1.10 | AASS | 2117549

Genes: OGDH, DLD, DLST, KMT2C, KMT2B, KMT2D, ENSOARG00020003266, SMYD3, SUV39H2, KMT5C, KMT5A, EZH2, KMT2E, KMT2A, SETDB1, EHMT2, SETD2, NSD1, SETDB2, SETD1B, ASH1L, SETD7, ENSOARG00020014904, EHMT1, SUV39H1, ENSOARG00020021051, DOT1L, EZH1, NSD2, SETD1A, AASS, ENSOARG00020010640, ENSOARG00020010854, DHTKD1, OGDHL, SCCPDH, ENSOARG00020002445, ALDH7A1, SPCS2, SEC11A, ENSOARG00020024460, ENSOARG00020024983, ENSOARG00020025151, SHMT2, ENSOARG00020001921, BBOX1, PLOD2, CERCAM, PLOD1, PLOD3, COLGALT2, ENSOARG00020009873, PIPOX

Subsystem: Lysine metabolism